Propanoate metabolism in Eremococcus coleocola ACS 139 V Col8
Subsystem of AGORA2 Eremococcus coleocola ACS 139 V Col8, a genome-scale metabolic model of Eremococcus coleocola ACS 139 V Col8, version 2.01. It holds 3 reactions and 3 genes.

reaction | equation | compartment | EC | gene rule | PMID
2-Oxobutanoate formate lyase | 2-Oxobutanoate + CoA => Formate + Propanoyl-CoA | cytosol | 2.3.1.54 | HMPREF9257_RS00060 | -
Phosphate acetyltransferase | phosphate + Propanoyl-CoA => CoA + Propanoyl phosphate | cytosol | 2.3.1.8 | HMPREF9257_RS03635 | -
Propionate kinase | ADP + Propanoyl phosphate <=> ATP + Propionate | cytosol | 2.7.2.1 | HMPREF9257_RS04485 | -